EMBL GEMs Chloracidobacterium thermophilum B: Purine and Pyrimidine Biosynthesis
Organism: Chloracidobacterium thermophilum B
22 reactions and 21 genes.
The model file names no subsystems; reactions are grouped by the subsystem or pathway that their identifiers have in BiGG, VMH, KEGG or MetaCyc, so a group may be only a fragment of its pathway.

- L-Aspartate + GTP + IMP => N6-(1,2-Dicarboxyethyl)-AMP + GDP + 2 H+ + Phosphate in the cytosol. Adenylosuccinate synthase (EC 6.3.4.4), encoded by WP_014100909.1.
- N6-(1,2-Dicarboxyethyl)-AMP <=> AMP + Fumarate in the cytosol. Adenylsuccinate lyase (EC 4.3.2.2), encoded by WP_014099748.1.
- (S)-2-[5-Amino-1-(5-phospho-D-ribosyl)imidazole-4-carboxamido]succinate <=> 5-Amino-1-(5-Phospho-D-ribosyl)imidazole-4-carboxamide + Fumarate in the cytosol. Adenylosuccinate lyase (EC 4.3.2.2), encoded by WP_014099748.1.
- 10-Formyltetrahydrofolate + 5-Amino-1-(5-Phospho-D-ribosyl)imidazole-4-carboxamide <=> 5-Formamido-1-(5-phospho-D-ribosyl)imidazole-4-carboxamide + 5,6,7,8-Tetrahydrofolate in the cytosol. Phosphoribosylaminoimidazolecarboxamide formyltransferase (EC 2.1.2.3), encoded by WP_014099012.1.
- H2O + IMP <=> 5-Formamido-1-(5-phospho-D-ribosyl)imidazole-4-carboxamide in the cytosol. IMP cyclohydrolase (EC 3.5.4.10), encoded by WP_014099012.1.
- 10-Formyltetrahydrofolate + N1-(5-Phospho-D-ribosyl)glycinamide <=> N2-Formyl-N1-(5-phospho-D-ribosyl)glycinamide + H+ + 5,6,7,8-Tetrahydrofolate in the cytosol. Phosphoribosylglycinamide formyltransferase (EC 2.1.2.2), encoded by WP_014098867.1.
- ATP + N2-Formyl-N1-(5-phospho-D-ribosyl)glycinamide + L-Glutamine + H2O => ADP + 2-(Formamido)-N1-(5-phospho-D-ribosyl)acetamidine + L-Glutamate + H+ + Phosphate in the cytosol. Phosphoribosylformylglycinamidine synthase (EC 6.3.5.3), encoded by WP_014098604.1 or WP_014100711.1.
- ATP + 2-(Formamido)-N1-(5-phospho-D-ribosyl)acetamidine => ADP + 5-amino-1-(5-phospho-D-ribosyl)imidazole + 2 H+ + Phosphate in the cytosol. Phosphoribosylaminoimidazole synthase (EC 6.3.3.1), encoded by WP_014099337.1.
- 5-amino-1-(5-phospho-D-ribosyl)imidazole + ATP + Bicarbonate => 5-phosphoribosyl-5-carboxyaminoimidazole + ADP + H+ + Phosphate in the cytosol. Phosphoribosylaminoimidazole carboxylase (EC 6.3.4.18), encoded by WP_014100634.1.
- 5-amino-1-(5-phospho-D-ribosyl)imidazole-4-carboxylate <=> 5-phosphoribosyl-5-carboxyaminoimidazole in the cytosol. Phosphoribosylaminoimidazole carboxylase (mutase rxn) (EC 5.4.99.18), encoded by WP_014100634.1.
- L-Aspartate + Carbamoyl phosphate => N-Carbamoyl-L-aspartate + H+ + Phosphate in the cytosol. Aspartate carbamoyltransferase (EC 2.1.3.2), encoded by WP_014098589.1.
- (S)-Dihydroorotate + H2O <=> N-Carbamoyl-L-aspartate + H+ in the cytosol. Dihydroorotase (EC 3.5.2.3), encoded by WP_014100050.1.
- ATP + L-Glutamine + H2O + UTP => ADP + CTP + L-Glutamate + 2 H+ + Phosphate in the cytosol. CTP synthase (glutamine) (EC 6.3.4.2), encoded by WP_014100752.1.
- (S)-Dihydroorotate + Menaquinone 8 => Menaquinol 8 + Orotate in the cytosol. Dihydroorotic acid (menaquinone-8), encoded by WP_014100871.1 and WP_081464866.1.
- Orotidine 5'-phosphate + Diphosphate <=> Orotate + 5-Phospho-alpha-D-ribose 1-diphosphate in the cytosol. Orotate phosphoribosyltransferase (EC 2.4.2.10), encoded by WP_014099675.1.
- L-Glutamine + H2O + 5-Phospho-alpha-D-ribose 1-diphosphate => L-Glutamate + Diphosphate + 5-Phospho-beta-D-ribosylamine in the cytosol. Glutamine phosphoribosyldiphosphate amidotransferase (EC 2.4.2.14), encoded by WP_014099112.1.
- ATP + Glycine + 5-Phospho-beta-D-ribosylamine <=> ADP + N1-(5-Phospho-D-ribosyl)glycinamide + H+ + Phosphate in the cytosol. Phosphoribosylglycinamide synthase (EC 6.3.4.13), encoded by WP_014098926.1.
- H2O + IMP + NAD+ => H+ + NADH + Xanthosine 5'-phosphate in the cytosol. IMP dehydrogenase (EC 1.1.1.205), encoded by WP_014098820.1 or WP_014101068.1.
- ATP + Ammonium + Xanthosine 5'-phosphate => AMP + GMP + 2 H+ + Diphosphate in the cytosol. GMP synthase (EC 6.3.5.2), encoded by WP_014099899.1.
- ATP + L-Glutamine + H2O + Xanthosine 5'-phosphate => AMP + L-Glutamate + GMP + 2 H+ + Diphosphate in the cytosol. GMP synthase (EC 6.3.5.2), encoded by WP_014099899.1.
- H+ + Orotidine 5'-phosphate => CO2 + UMP in the cytosol. Orotidine-5'-phosphate decarboxylase (EC 4.1.1.23), encoded by WP_014100390.1.
- 5-amino-1-(5-phospho-D-ribosyl)imidazole-4-carboxylate + L-Aspartate + ATP => (S)-2-[5-Amino-1-(5-phospho-D-ribosyl)imidazole-4-carboxamido]succinate + ADP + H+ + Phosphate in the cytosol. Phosphoribosylaminoimidazolesuccinocarboxamide synthase (EC 6.3.2.6), encoded by WP_014100272.1.